Organism: Parvibaculum sedimenti. Proteins placed by automatic annotation (unreviewed entries).

Sub-pathway: 5-phospho-alpha-D-ribose 1-diphosphate from D-ribose 5-phosphate (route I)
Step 1 of 1: ribose-phosphate diphosphokinase (EC 2.7.6.1). Genes: prs (F2P47_12035, A0A6N6VFM8)
  D-ribose 5-phosphate + ATP = 5-phospho-alpha-D-ribose 1-diphosphate + AMP + H(+) [RHEA:15609]

Pathway: 5-phospho-alpha-D-ribose 1-diphosphate biosynthesis (metabolic intermediate biosynthesis) in Parvibaculum sedimenti.
